XMP biosynthesis via de novo pathway in Hoylesella enoeca

Class: Purine metabolism. Proteins placed by automatic annotation (unreviewed entries).

Sub-pathway: XMP from IMP
Step 1 of 1: IMP dehydrogenase (EC 1.1.1.205). Genes: guaB (AS203_10010, A0A0S2KM76)
  IMP + NAD(+) + H2O = XMP + NADH + H(+) [RHEA:11708]
